Nucleotide metabolism > purines > extracellular ATP > nucleoside hydrolase (NSH3)
Olea europaea, MapMan bin assignment (PLAZA 5.0)

Identifier: 6.1.6.4
Parent bin: Nucleotide metabolism > purines > extracellular ATP

Genes assigned to this bin (4):
Oeu022238.1, Oeu022235.1, Oeu022237.1, Oeu022236.1
